# Protein biosynthesis > ribosome biogenesis > small ribosomal subunit (SSU) > SSU proteome > component RPS9

Organism: Carica papaya
Source: MapMan bin assignment (PLAZA 5.0)

Genes assigned to this bin (2):
- Cpa.g.sc46.6
- Cpa.g.sc192.11

Identifier: 17.1.3.1.10
Parent bin: Protein biosynthesis > ribosome biogenesis > small ribosomal subunit (SSU) > SSU proteome
